MapMan bin: Protein homeostasis > ubiquitin-proteasome system > 26S proteasome > 19S regulatory particle > non-ATPase components > regulatory component RPN9
Species: Solanum lycopersicum
Database: MapMan bin assignment (PLAZA 5.0)
Identifier: 19.2.5.2.2.8
Parent bin: Protein homeostasis > ubiquitin-proteasome system > 26S proteasome > 19S regulatory particle > non-ATPase components

Genes assigned to this bin (2):
- LOC101245654 (26S proteasome non-ATPase regulatory subunit 13 homolog B)
- LOC101264976 (26S proteasome non-ATPase regulatory subunit 13 homolog B)
